Polyunsaturated fatty acid biosynthesis in Gossypium schwendimanii

Class: Lipid metabolism. Proteins placed by automatic annotation (unreviewed entries).

Other members. Genes: Goshw_023014 (A0A7J9KND7), Goshw_025843 (A0A7J9KUF1), Goshw_028523 (A0A7J9KV80), Goshw_008452 (A0A7J9LEP8), Goshw_021895 (A0A7J9LRC4), Goshw_029847 (A0A7J9MLE0), Goshw_025509 (A0A7J9MQ21)
